Clusters of the STRING functional association network
Organism: Acidithiobacillus ferrooxidans ATCC 23270
Each line gives the genes, then the name.

uppS, ispA, xseB, xseA, ispB -> Polyprenyl synthetase, and DNA catabolic process
pepN, pepA, ruvX, AFE_RS14040, gshB, gshA, AFE_3066, erpA -> Mixed, incl. Aminopeptidase, and RNA capping
waaF, AFE_RS00645, gmhA-2, AFE_RS00660, AFE_RS00665, rsmI, AFE_0146, sspB, AFE_RS01020, AFE_RS01025, sspA, AFE_0222, lpxC, AFE_0224, AFE_RS01055, AFE_RS01060, AFE_RS01065, AFE_RS01070, AFE_RS01075, AFE_RS01080, AFE_RS01085, AFE_RS01090, rfaC, AFE_RS01100, kdtA, AFE_RS01110, AFE_RS01215, AFE_RS01305, AFE_RS02305, AFE_RS02310, lpxK, AFE_RS02320, kdsB, AFE_RS02335, gmhA, kdsA, AFE_RS04605, fdxA, rfaE1, lpxD, lpxA, lpxB, AFE_RS08235, AFE_RS08495, rfaD, lpxH, gmhB, AFE_RS12285, AFE_RS13415, AFE_RS13580, kdsC, AFE_RS13885 -> Mixed, incl. Lipopolysaccharide biosynthesis, and Glycosyltransferase 2-like
waaF, gmhA-2, sspB, AFE_RS01020, AFE_RS01025, sspA, AFE_0222, lpxC, AFE_0224, AFE_RS01055, AFE_RS01060, AFE_RS01065, AFE_RS01070, AFE_RS01075, AFE_RS01080, AFE_RS01085, AFE_RS01090, rfaC, AFE_RS01100, kdtA, AFE_RS01110, AFE_RS01215, AFE_RS01305, AFE_RS02305, AFE_RS02310, lpxK, AFE_RS02320, kdsB, AFE_RS02335, gmhA, kdsA, AFE_RS04605, fdxA, rfaE1, lpxD, lpxA, lpxB, AFE_RS08235, AFE_RS08495, rfaD, lpxH, gmhB, AFE_RS12285, AFE_RS13415, AFE_RS13580, kdsC, AFE_RS13885 -> Lipopolysaccharide biosynthesis, and Glycosyltransferase 2-like
waaF, gmhA-2, lpxC, AFE_RS01075, AFE_RS01080, AFE_RS01085, AFE_RS01090, rfaC, AFE_RS01100, kdtA, AFE_RS01110, AFE_RS01215, AFE_RS01305, AFE_RS02305, lpxK, kdsB, gmhA, kdsA, AFE_RS04605, fdxA, rfaE1, lpxD, lpxA, lpxB, AFE_RS08495, rfaD, lpxH, gmhB, AFE_RS12285, kdsC, AFE_RS13885 -> Lipopolysaccharide biosynthesis
waaF, gmhA-2, lpxC, AFE_RS01080, AFE_RS01085, AFE_RS01090, rfaC, AFE_RS01100, kdtA, AFE_RS01110, AFE_RS02305, lpxK, kdsB, gmhA, kdsA, rfaE1, lpxD, lpxA, lpxB, rfaD, lpxH, gmhB, AFE_RS12285, kdsC, AFE_RS13885 -> Lipopolysaccharide biosynthesis
lpxC, kdtA, AFE_RS01110, AFE_RS02305, lpxK, kdsB, lpxD, lpxA, lpxB, lpxH, AFE_RS12285 -> Lipid A biosynthesis, and Lipopolysaccharide biosynthesis
kdtA, AFE_RS01110, AFE_RS02305, lpxK, kdsB, AFE_RS12285 -> Lipopolysaccharide biosynthesis, and Bacterial lipid A biosynthesis acyltransferase
lpxC, lpxD, lpxA, lpxB, lpxH -> Lipid A biosynthesis
waaF, gmhA-2, AFE_RS01080, AFE_RS01085, AFE_RS01090, rfaC, AFE_RS01100, gmhA, rfaE1, rfaD, gmhB -> Lipopolysaccharide biosynthesis, and Glycosyltransferase 2-like
waaF, AFE_RS01080, AFE_RS01085, AFE_RS01090, rfaC, AFE_RS01100 -> Mixed, incl. Glycosyl transferase, family 9, and O-Antigen ligase
gmhA-2, gmhA, rfaE1, rfaD, gmhB -> GmhA/DiaA, and Phosphomethylpyrimidine kinase
rpmA, rplU, rplL, rplT, rplS, rpsP -> Mixed, incl. Ribosomal protein L7/L12, C-terminal/adaptor protein ClpS-like, and Ribosomal large subunit assembly
sspB, AFE_RS01020, AFE_RS01025, sspA, AFE_0222, AFE_0224, AFE_RS01055, AFE_RS01060, AFE_RS01065, AFE_RS01070, AFE_RS08235, AFE_RS13415, AFE_RS13580 -> Mixed, incl. Lipid A metabolic process, and RNA repair
AFE_0224, AFE_RS01055, AFE_RS01060, AFE_RS01065, AFE_RS01070, AFE_RS08235, AFE_RS13415 -> Mixed, incl. Lipid A metabolic process, and NUDIX domain
sspB, AFE_RS01020, AFE_RS01025, sspA, AFE_0222, AFE_RS13580 -> Mixed, incl. RNA repair, and CoA-ligase activity
AFE_RS00645, AFE_RS00660, AFE_RS00665, rsmI, AFE_0146 -> Mixed, incl. Tetrapyrrole methylase, and tRNA endonuclease-like domain superfamily
AFE_RS00285, ruvC, ruvA, ruvB, tolQ, tolR, tolA, tolB, cpoB, pal, bamE, lolA, AFE_RS01790, AFE_RS01795, serS, AFE_RS01805, AFE_RS01810, mltD, bamD, AFE_RS02160, lolC, lolD, AFE_RS02580, sfsA, bamA, fur-2, AFE_RS09055, AFE_RS09060, AFE_RS09065, AFE_RS09070, AFE_1963, AFE_2197, lptG, lptF, AFE_RS10360, AFE_RS10365, AFE_RS10830, AFE_RS12320, rlpA-2, mutY, AFE_RS13820, ptsI, ptsH, AFE_RS13835, rapZ, hprK, AFE_RS13850, lptB, lptA, lptC, lptD -> Mixed, incl. Membrane assembly, and Carbohydrate transport
AFE_RS00285, ruvC, ruvA, ruvB, tolQ, tolR, tolA, tolB, cpoB, pal, bamE, lolA, AFE_RS01790, AFE_RS01795, serS, AFE_RS01805, AFE_RS01810, mltD, bamD, AFE_RS02160, lolC, lolD, AFE_RS02580, bamA, fur-2, AFE_RS09055, AFE_RS09060, AFE_RS09065, AFE_RS09070, AFE_1963, AFE_2197, lptG, lptF, AFE_RS10360, AFE_RS10365, AFE_RS10830, AFE_RS12320, rlpA-2, lptB, lptA, lptC, lptD -> Mixed, incl. Membrane assembly, and Lipoprotein transport
AFE_RS00285, ruvC, ruvA, ruvB, tolQ, tolR, tolA, tolB, cpoB, pal, bamE, lolA, mltD, bamD, AFE_RS02160, lolC, lolD, AFE_RS02580, bamA, fur-2, AFE_RS09055, AFE_RS09060, AFE_RS09065, AFE_RS09070, AFE_1963, AFE_2197, lptG, lptF, AFE_RS10360, AFE_RS10365, AFE_RS10830, AFE_RS12320, rlpA-2, lptB, lptA, lptC, lptD -> Mixed, incl. Membrane assembly, and Lipoprotein transport
AFE_RS00285, ruvC, ruvA, ruvB, tolQ, tolR, tolA, tolB, cpoB, pal, bamE, lolA, mltD, bamD, AFE_RS02160, lolC, lolD, AFE_RS02580, bamA, AFE_2197, lptG, lptF, AFE_RS10360, AFE_RS10365, AFE_RS10830, AFE_RS12320, rlpA-2, lptB, lptA, lptC, lptD -> Mixed, incl. Membrane assembly, and Lipoprotein transport
AFE_RS00285, ruvC, ruvA, ruvB, tolQ, tolR, tolA, tolB, cpoB, pal, lolA, mltD, lolC, lolD, AFE_RS12320, rlpA-2 -> Mixed, incl. Lipoprotein transport, and Four-way junction helicase activity
tolB, cpoB, pal, lolA, lolC, lolD, AFE_RS12320 -> Lipoprotein transport, and OmpA family
AFE_RS00285, ruvC, ruvA, ruvB, tolQ, tolR, tolA -> Mixed, incl. Four-way junction helicase activity, and Biopolymer transport protein ExbD/TolR
bamE, bamD, AFE_RS02160, AFE_RS02580, bamA, AFE_2197, lptG, lptF, AFE_RS10360, AFE_RS10365, AFE_RS10830, lptB, lptA, lptC, lptD -> Membrane assembly, and Permease LptG/LptF-related
lptG, lptF, lptB, lptA, lptC -> Permease LptG/LptF-related, and Lipopolysaccharide transport
bamE, bamD, bamA, AFE_RS10360, AFE_RS10365, AFE_RS10830 -> Protein insertion into membrane
fur-2, AFE_RS09055, AFE_RS09060, AFE_RS09065, AFE_RS09070 -> Mixed, incl. Surface antigen D15-like, and FAD dependent oxidoreductase
AFE_RS01790, AFE_RS01795, serS, AFE_RS01805, AFE_RS01810 -> Mixed, incl. RuvB-like P-loop domain, and Long-chain fatty acid transporter activity
ptsI, ptsH, AFE_RS13835, hprK, AFE_RS13850 -> Import across plasma membrane
minE, minD, minC, fdxA, smg, def-2, fmt, sun, AFE_RS00110, ntrY, ntrX, AFE_0025, AFE_RS00125, AFE_RS00130, AFE_RS00515, AFE_RS00520, AFE_RS00860, AFE_RS00865, AFE_RS02110, AFE_RS02120, ppa, AFE_RS05820, phoB, phoR, pstS-2, pstC-2, pstA, pstB, phoU, ppx, AFE_1442, AFE_RS06735, AFE_RS07430, AFE_RS16775, AFE_RS07955, AFE_RS07965, AFE_RS08020, AFE_RS08080, ppk, ppk2, AFE_RS08865, pstS-1, pstC_2, pstC_1, AFE_RS09385, AFE_RS09390, AFE_RS10455, AFE_RS10610, AFE_2308, AFE_RS10655, AFE_RS10660, AFE_RS13460, AFE_RS13560, AFE_RS13570, rpoN, AFE_RS14015, AFE_RS14375, AFE_RS14380, AFE_RS15000, AFE_RS15005 -> Signal transduction, and Phosphate ion transport
minE, minD, minC, fdxA, smg, def-2, fmt, sun, AFE_RS00110, ntrY, ntrX, AFE_0025, AFE_RS00125, AFE_RS00130, AFE_RS00515, AFE_RS00520, AFE_RS00860, AFE_RS00865, AFE_RS02110, AFE_RS02120, AFE_RS05820, AFE_RS07430, AFE_RS16775, AFE_RS07955, AFE_RS07965, AFE_RS08020, AFE_RS08080, AFE_RS08865, AFE_RS09385, AFE_RS09390, AFE_RS10455, AFE_RS10610, AFE_2308, AFE_RS10655, AFE_RS10660, AFE_RS13460, AFE_RS13560, AFE_RS13570, rpoN, AFE_RS14015, AFE_RS14375, AFE_RS14380, AFE_RS15000, AFE_RS15005 -> Signal transduction, and Regulation of cell cycle
AFE_RS00515, AFE_RS00520, AFE_RS00860, AFE_RS00865, AFE_RS02110, AFE_RS02120, AFE_RS05820, AFE_RS07430, AFE_RS16775, AFE_RS07955, AFE_RS07965, AFE_RS08020, AFE_RS08080, AFE_RS08865, AFE_RS09385, AFE_RS09390, AFE_RS10455, AFE_RS10655, AFE_RS10660, AFE_RS13460, AFE_RS13560, AFE_RS13570, rpoN, AFE_RS14015, AFE_RS14375, AFE_RS14380, AFE_RS15000, AFE_RS15005 -> Signal transduction, and Cyclic-guanylate-specific phosphodiesterase activity
AFE_RS00515, AFE_RS00520, AFE_RS05820, AFE_RS07430, AFE_RS16775, AFE_RS07955, AFE_RS07965, AFE_RS08020, AFE_RS08865, AFE_RS09385, AFE_RS09390, AFE_RS10455, AFE_RS10655, AFE_RS10660, AFE_RS13460, AFE_RS14015, AFE_RS15000, AFE_RS15005 -> Two-component regulatory system, and EAL domain
AFE_RS00515, AFE_RS00520, AFE_RS10655, AFE_RS10660, AFE_RS15000, AFE_RS15005 -> Two-component regulatory system
AFE_RS05820, AFE_RS07430, AFE_RS16775, AFE_RS07955, AFE_RS08020, AFE_RS08865, AFE_RS14015 -> EAL domain, and Domain present in phytochromes and cGMP-specific phosphodiesterases.
rpmH, rpsT, rpsU, rpmG, rpmB -> Mixed, incl. L28p-like, and Zinc-binding ribosomal protein
AFE_RS00860, AFE_RS00865, AFE_RS02110, AFE_RS02120, AFE_RS13560, AFE_RS13570, rpoN -> Sigma-54 interaction domain, ATP-binding site 2, and HAMP domain
minE, minD, minC, fdxA, smg, def-2, fmt, sun, AFE_RS00110, ntrY, ntrX, AFE_0025, AFE_RS00125, AFE_RS00130 -> Mixed, incl. Regulation of cell cycle, and HAMP (Histidine kinases, Adenylyl cyclases, Methyl binding proteins, Phosphatases) domain
def-2, fmt, sun, AFE_RS00110, ntrY, ntrX, AFE_0025 -> Mixed, incl. NusB family, and Formyl transferase
